Organism: Shimia abyssi. Proteins placed by automatic annotation (unreviewed entries).

Sub-pathway: malonyl-CoA from acetyl-CoA
Step 1 of 1: biotin carboxylase (EC 6.3.4.14). Genes: CLV88_10556 (A0A2P8FD57)
  N(6)-biotinyl-L-lysyl-[protein] + hydrogencarbonate + ATP = N(6)-carboxybiotinyl-L-lysyl-[protein] + ADP + phosphate + H(+) [RHEA:13501]
Step 1 of 1: acetyl-CoA carboxytransferase (EC 2.1.3.15). Genes: accA (CLV88_11713, A0A2P8F6V6), accD (CLV88_102356, A0A2P8FHR3)
  N(6)-carboxybiotinyl-L-lysyl-[protein] + acetyl-CoA = N(6)-biotinyl-L-lysyl-[protein] + malonyl-CoA [RHEA:54728]

Pathway: malonyl-CoA biosynthesis (lipid metabolism) in Shimia abyssi.
